# Nutrient uptake > metal homeostasis > iron > iron storage

Organism: Avicennia marina
Source: MapMan bin assignment (PLAZA 5.0)

Nutrient uptake > metal homeostasis > iron > iron storage > non-haem ferritin (3):
- MSTRG.8926
- MSTRG.5550
- MSTRG.193

Nutrient uptake > metal homeostasis > iron > iron storage > iron transporter (PIC) (2):
MSTRG.20184, MSTRG.16716

Nutrient uptake > metal homeostasis > iron > iron storage > iron transporter (VIT) (2):
MSTRG.17230, MSTRG.2118

Identifier: 25.4.2.4
Parent bin: Nutrient uptake > metal homeostasis > iron
Child terms with annotated genes: Nutrient uptake > metal homeostasis > iron > iron storage > non-haem ferritin (3); Nutrient uptake > metal homeostasis > iron > iron storage > iron transporter (PIC) (2); Nutrient uptake > metal homeostasis > iron > iron storage > iron transporter (VIT) (2)
